Peptidoglycan biosynthesis in Shewanella atlantica

Class: Cell wall biogenesis. Proteins placed by automatic annotation (unreviewed entries).

Member: D-alanine--D-alanine ligase (EC 6.3.2.4). Genes: ddl (EKG39_19175, A0A3S0I9C3)
  2 D-alanine + ATP = D-alanyl-D-alanine + ADP + phosphate + H(+) [RHEA:11224]
Member: UDP-N-acetylmuramate dehydrogenase (EC 1.3.1.98). Genes: murB (EKG39_23130, A0A3S0L2K7)
  UDP-N-acetyl-alpha-D-muramate + NADP(+) = UDP-N-acetyl-3-O-(1-carboxyvinyl)-alpha-D-glucosamine + NADPH + H(+) [RHEA:12248]
Member: glutamate racemase (EC 5.1.1.3). Genes: murI (EKG39_22520, A0A3S0L395)
  L-glutamate = D-glutamate [RHEA:12813]
Member: UDP-N-acetylmuramoyl-L-alanine--D-glutamate ligase (EC 6.3.2.9). Genes: murD (EKG39_17190, A0A3S0L8A0)
  UDP-N-acetyl-alpha-D-muramoyl-L-alanine + D-glutamate + ATP = UDP-N-acetyl-alpha-D-muramoyl-L-alanyl-D-glutamate + ADP + phosphate + H(+) [RHEA:16429]
Member: UDP-N-acetylglucosamine 1-carboxyvinyltransferase (EC 2.5.1.7). Genes: murA (EKG39_22240, A0A3S0KGF4)
  phosphoenolpyruvate + UDP-N-acetyl-alpha-D-glucosamine = UDP-N-acetyl-3-O-(1-carboxyvinyl)-alpha-D-glucosamine + phosphate [RHEA:18681]
Member: UDP-N-acetylmuramate--L-alanine ligase (EC 6.3.2.8). Genes: murC (EKG39_17175, A0A3S0RIP3)
  UDP-N-acetyl-alpha-D-muramate + L-alanine + ATP = UDP-N-acetyl-alpha-D-muramoyl-L-alanine + ADP + phosphate + H(+) [RHEA:23372]
Member: peptidoglycan glycosyltransferase (EC 2.4.99.28). Genes: ftsW (EKG39_17185, A0A3S0IAV4), rodA (EKG39_21575, A0A3S0KAY5), EKG39_16390 (A0A431W402), mrcB (EKG39_12585, A0A431W7R6)
  [GlcNAc-(1->4)-Mur2Ac(oyl-L-Ala-gamma-D-Glu-L-Lys-D-Ala-D-Ala)](n)-di-trans,octa-cis-undecaprenyl diphosphate + beta-D-GlcNAc-(1->4)-Mur2Ac(oyl-L-Ala-gamma-D-Glu-L-Lys-D-Ala-D-Ala)-di-trans,octa-cis-undecaprenyl diphosphate = [GlcNAc-(1->4)-Mur2Ac(oyl-L-Ala-gamma-D-Glu-L-Lys-D-Ala-D-Ala)](n+1)-di-trans,octa-cis-undecaprenyl diphosphate + di-trans,octa-cis-undecaprenyl diphosphate + H(+) [RHEA:23708]
Member: UDP-N-acetylmuramoyl-tripeptide--D-alanyl-D-alanine ligase (EC 6.3.2.10). Genes: murF (EKG39_17200, A0A3S0IC81)
  D-alanyl-D-alanine + UDP-N-acetyl-alpha-D-muramoyl-L-alanyl-gamma-D-glutamyl-meso-2,6-diaminopimelate + ATP = UDP-N-acetyl-alpha-D-muramoyl-L-alanyl-gamma-D-glutamyl-meso-2,6-diaminopimeloyl-D-alanyl-D-alanine + ADP + phosphate + H(+) [RHEA:28374]
Member: phospho-N-acetylmuramoyl-pentapeptide-transferase (EC 2.7.8.13). Genes: mraY (EKG39_17195, A0A3S0JUN6)
  UDP-N-acetyl-alpha-D-muramoyl-L-alanyl-gamma-D-glutamyl-meso-2,6-diaminopimeloyl-D-alanyl-D-alanine + di-trans,octa-cis-undecaprenyl phosphate = di-trans,octa-cis-undecaprenyl diphospho-N-acetyl-alpha-D-muramoyl-L-alanyl-D-glutamyl-meso-2,6-diaminopimeloyl-D-alanyl-D-alanine + UMP [RHEA:28386]
Member: undecaprenyldiphospho-muramoylpentapeptide beta-N-acetylglucosaminyltransferase (EC 2.4.1.227). Genes: murG (EKG39_17180, A0A3S0IQL6)
  di-trans,octa-cis-undecaprenyl diphospho-N-acetyl-alpha-D-muramoyl-L-alanyl-D-glutamyl-meso-2,6-diaminopimeloyl-D-alanyl-D-alanine + UDP-N-acetyl-alpha-D-glucosamine = di-trans,octa-cis-undecaprenyl diphospho-[N-acetyl-alpha-D-glucosaminyl-(1->4)]-N-acetyl-alpha-D-muramoyl-L-alanyl-D-glutamyl-meso-2,6-diaminopimeloyl-D-alanyl-D-alanine + UDP + H(+) [RHEA:31227]
Other members. Genes: murE (EKG39_17205, A0A3S0KLD9), EKG39_06000 (A0A3S0KLM4), EKG39_21785 (A0A431VT81), EKG39_21560 (A0A431VTS7), mrdA (EKG39_21580, A0A431VTZ8), ftsI (EKG39_17210, A0A431W159), EKG39_06360 (A0A431WD97), murJ (EKG39_02950, A0A431WGX6), EKG39_03490 (A0A431WGY5)
